Amplification and expansion of oncogenic pathways as metastatic traits
Organism: Canis familiaris. WikiPathways WP3678.
This pathway was inferred from Homo sapiens pathway WP3678.gpml (WP3678_r140880) with a 94.0% conversion rate.
Classified as: cancer pathway; cancer; disease pathway; von Hippel-Lindau disease

This pathway is based on Figure 4 of "Origins of metastatic traits."(See Bibliography).The majority of cancer cells released from tumors die off, so cancer biologists are trying to figure out exactly what gives certain cells the ability to colonize other distant organs. Specific genes and mediators of metastasis have been identified, but it remains mostly unknown how cancer cells acquire these traits.
Metastatic traits acquired by a quantitative gain in pathway output: These pathways demonstrate metastatic traits acquired by a quantitative gain in pathway output. The PI3K-Akt signaling pathway, which is augmented by VCAM-1 and SRC, leads to increased cell survival, a significant metastatic trait. Similarly, TCF augments the output of the NOTCH and, along with periostin, Wnt signaling pathways. As the signaling of these pathways increases, the metastatic and oncogenic potential of the cell also increase.
Metastatic traits acquired by a qualitative expansion of pathway output: This pathway demonstrates metastatic traits acquired by a qualitative expansion of pathway output. Loss of the von Hippel-Lindau tumor suppressor (VHL) in renal cell carcinoma leads to increased activation of hypoxia-inducible transcription factors (HIFs). Histone H3K27 and CYTIP give the VHL-HIF pathway access to new target genes. Each of these new target genes, in this case CXCR4, VEGFA, and CYTIP, lead to an increase in a metastatic trait. Here, the level of metastatic fitness is not linearly proportional to pathway activity; rather, the pathway activates an additional set of factors that affect metastatic fitness.

Proteins on this pathway have targeted assays available via the CPTAC Assay Portal.

Interactions (the order is not curated; it follows the arrows of the diagram):
1. Receptor tyrosine kinase -> PIK3CG (promoted by VCAM1)
2. PIK3CG -> Cell survival (dashed line)
3. VHL -| EPAS1
4. EPAS1 -> Histone H3K27 demethylation; DNA demethylation
5. Histone H3K27 demethylation; DNA demethylation -> CXCR4
6. Histone H3K27 demethylation; DNA demethylation -> VEGFA
7. Histone H3K27 demethylation; DNA demethylation -> CYTIP
8. CXCR4 -> Chemotaxis
9. VEGFA -> Tumorigenesis
10. CYTIP -> Survival
11. GPCR -> PIK3CG (promoted by SRC)
12. JAG1 -> NOTCH1
13. NOTCH1 -> Stemness
14. POSTN -> WNT2
15. WNT2 -> TCFs (TCF7, TCF7L1, TCF7L2, LEF1)
16. TCFs (TCF7, TCF7L1, TCF7L2, LEF1) -> Stemness
17. TNC -> NOTCH1
18. TNC -> TCFs (TCF7, TCF7L1, TCF7L2, LEF1)

Genes and proteins (17): VCAM1, SRC, POSTN, VHL, VEGFA, CYTIP, JAG1, PIK3CG, TCF7, TNC, NOTCH1, CXCR4, WNT2, EPAS1, TCF7L1, TCF7L2, LEF1

Diagram labels: Metastatic traits acquired by a qualitative expansion of pathway output; Metastatic traits acquired by a quantitative gain in pathway output
References:
- Vanharanta S et al. (2013) Origins of metastatic traits. Cancer Cell. PMID 24135279